A KEGG organism pathway
Organism: Parafrankia sp. EAN1pec (Prokaryotes > Bacteria > Actinomycetota > Parafrankia)
Genes are placed on KEGG's reference pathway by orthology. The organism may not use every step.

Reaction sequence 1 (genes listed for only part of it)
(1) Phosphoenolpyruvate + D-Erythrose 4-phosphate => 2-Dehydro-3-deoxy-D-arabino-heptonate 7-phosphate. Phosphoenolpyruvate + D-Erythrose 4-phosphate + H2O <=> 2-Dehydro-3-deoxy-D-arabino-heptonate 7-phosphate + Orthophosphate (R01826, EC 2.5.1.54). Catalysed by 3-deoxy-7-phosphoheptulonate synthase: Franean1_1833.
(2) 2-Dehydro-3-deoxy-D-arabino-heptonate 7-phosphate => 3-Dehydroquinate. 2-Dehydro-3-deoxy-D-arabino-heptonate 7-phosphate <=> 3-Dehydroquinate + Orthophosphate (R03083, EC 4.2.3.4). Catalysed by 3-dehydroquinate synthase: Franean1_1701.
(3) 3-Dehydroquinate <=> 3-Dehydroshikimate. Reaction R03084. No gene is listed for this step.
(4) 3-Dehydroshikimate <=> Shikimate. Shikimate + NADP+ <=> 3-Dehydroshikimate + NADPH + H+ (R02413, EC 1.1.1.25). Catalysed by shikimate dehydrogenase: Franean1_7058.
(5) Shikimate => Shikimate 3-phosphate. ATP + Shikimate <=> ADP + Shikimate 3-phosphate (R02412, EC 2.7.1.71). Catalysed by shikimate kinase: Franean1_1700.
(6) Shikimate 3-phosphate <=> 5-O-(1-Carboxyvinyl)-3-phosphoshikimate. Phosphoenolpyruvate + Shikimate 3-phosphate <=> Orthophosphate + 5-O-(1-Carboxyvinyl)-3-phosphoshikimate (R03460, EC 2.5.1.19). Catalysed by 3-phosphoshikimate 1-carboxyvinyltransferase: Franean1_0958.
(7) 5-O-(1-Carboxyvinyl)-3-phosphoshikimate => Chorismate. 5-O-(1-Carboxyvinyl)-3-phosphoshikimate <=> Chorismate + Orthophosphate (R01714, EC 4.2.3.5). Catalysed by chorismate synthase: Franean1_1699.

Reaction sequence 2
(1) Chorismate => Anthranilate. Chorismate + Ammonia <=> Anthranilate + Pyruvate + H2O (R00985, EC 4.1.3.27). Catalysed by anthranilate synthase component I: Franean1_1928. Alternatively: Chorismate + L-Glutamine <=> Anthranilate + Pyruvate + L-Glutamate (R00986, EC 4.1.3.27). Catalysed by anthranilate synthase component I: Franean1_1928.
(2) Anthranilate <=> N-(5-Phospho-D-ribosyl)anthranilate. N-(5-Phospho-D-ribosyl)anthranilate + Diphosphate <=> Anthranilate + 5-Phospho-alpha-D-ribose 1-diphosphate (R01073, EC 2.4.2.18). Catalysed by anthranilate phosphoribosyltransferase: Franean1_1804.
(3) N-(5-Phospho-D-ribosyl)anthranilate <=> 1-(2-Carboxyphenylamino)-1-deoxy-D-ribulose 5-phosphate (R03509, EC 5.3.1.24). Catalysed by phosphoribosyl isomerase A: Franean1_1923.
(4) 1-(2-Carboxyphenylamino)-1-deoxy-D-ribulose 5-phosphate <=> Indoleglycerol phosphate. 1-(2-Carboxyphenylamino)-1-deoxy-D-ribulose 5-phosphate <=> Indoleglycerol phosphate + CO2 + H2O (R03508, EC 4.1.1.48). Catalysed by indole-3-glycerol phosphate synthase: Franean1_1931.
(5) Indoleglycerol phosphate <=> L-Tryptophan. L-Serine + Indoleglycerol phosphate <=> L-Tryptophan + D-Glyceraldehyde 3-phosphate + H2O (R02722, EC 4.2.1.20). Catalysed by tryptophan synthase alpha chain: Franean1_1933; tryptophan synthase beta chain: Franean1_1932.

Reaction sequence 3
(1) Chorismate <=> Prephenate (R01715, EC 5.4.99.5). Catalysed by chorismate mutase: Franean1_0903.
(2) Prephenate => Phenylpyruvate. Prephenate <=> Phenylpyruvate + H2O + CO2 (R01373, EC 4.2.1.51). Catalysed by prephenate dehydratase: Franean1_1594, Franean1_1988.
(3) Phenylpyruvate <=> L-Phenylalanine. L-Phenylalanine + 2-Oxoglutarate <=> Phenylpyruvate + L-Glutamate (R00694, EC 2.6.1.1, 2.6.1.9). Catalysed by aspartate aminotransferase: Franean1_6064; histidinol-phosphate aminotransferase: Franean1_1917.

Reaction sequence 4
(1) Chorismate <=> Prephenate. Reaction R01715 (Franean1_0903), as in step 1 of reaction sequence 3.
(2) Prephenate <=> 3-(4-Hydroxyphenyl)pyruvate. Prephenate + NAD+ <=> 3-(4-Hydroxyphenyl)pyruvate + CO2 + NADH + H+ (R01728, EC 1.3.1.12). Catalysed by prephenate dehydrogenase: Franean1_5060.
(3) 3-(4-Hydroxyphenyl)pyruvate <=> L-Tyrosine. L-Tyrosine + 2-Oxoglutarate <=> 3-(4-Hydroxyphenyl)pyruvate + L-Glutamate (R00734, EC 2.6.1.1, 2.6.1.9). Catalysed by aspartate aminotransferase: Franean1_6064; histidinol-phosphate aminotransferase: Franean1_1917.

Further reactions
* L-Arogenate => L-Phenylalanine. L-Arogenate <=> L-Phenylalanine + H2O + CO2 (R00691, EC 4.2.1.51). Catalysed by prephenate dehydratase: Franean1_1594, Franean1_1988.
* Indoleglycerol phosphate <=> Indole. Indoleglycerol phosphate <=> Indole + D-Glyceraldehyde 3-phosphate (R02340, EC 4.2.1.20). Catalysed by tryptophan synthase alpha chain: Franean1_1933; tryptophan synthase beta chain: Franean1_1932.
* Indole => L-Tryptophan. L-Serine + Indole <=> L-Tryptophan + H2O (R00674, EC 4.2.1.20). Catalysed by tryptophan synthase alpha chain: Franean1_1933; tryptophan synthase beta chain: Franean1_1932.
* L-Phenylalanine => L-Tyrosine. Tetrahydrobiopterin + L-Phenylalanine + Oxygen <=> Dihydrobiopterin + L-Tyrosine + H2O (R01795, EC 1.14.16.1). Catalysed by phenylalanine-4-hydroxylase: Franean1_5444.

This pathway is Phenylalanine, tyrosine and tryptophan biosynthesis - Parafrankia sp. EAN1pec.
KEGG pathway fre00400
Class: Metabolism > Amino acid metabolism
